fusaridione A biosynthesis in Penicillium carneum
Subsystem of Pcarneum (Penicillium-GEMs), a genome-scale metabolic model of Penicillium carneum. It holds 3 reactions and 1 gene.
The model file names no subsystems; reactions are grouped by the subsystem or pathway that their identifiers have in BiGG, VMH, KEGG or MetaCyc, so a group may be only a fragment of its pathway.

- fusaridione A + H2O → fusaridione A (open ring) in the CCO-CYTOSOL. no name RXN-16700, encoded by unknown gene.
- S-adenosyl-L-methionine + acetyl-CoA + 5 NADPH + 7 H+ + a holo-[acyl-carrier protein] + malonyl-CoA → 5 H2O + S-adenosyl-L-homocysteine + (5E,7E,9E,11E,13E)-3,7,11,13-tetramethylpentadeca-5,7,9,11,13-pentaene-2,4-dioyl-[acp] + CO2 + 5 NADP+ + coenzyme A in the CCO-CYTOSOL. fusaridione synthetase, encoded by PcarLCP05634S0347-3g06324.
- (5E,7E,9E,11E,13E)-3,7,11,13-tetramethylpentadeca-5,7,9,11,13-pentaene-2,4-dioyl-[acp] + ATP + L-tyrosine → a holo-[acyl-carrier protein] + diphosphate + AMP + H+ + fusaridione A in the CCO-CYTOSOL. fusaridionone A synthetase, encoded by PcarLCP05634S0347-3g06324.